Polypeptide chain elongation in Anaerotalea alkaliphila

Class: Protein biosynthesis. Proteins placed by automatic annotation (unreviewed entries).

Other members. Genes: efp (GXN74_00640, A0A7X5HT93)
